# Tryptophan metabolism - Pelosinus sp. UFO1
KEGG pathway puf00380
Organism: Pelosinus sp. UFO1 (Prokaryotes > Bacteria > other Bacillota > Pelosinus)
Projected from a reference pathway through KEGG orthologs, so not all of it need apply to this organism.
Class: Metabolism > Amino acid metabolism

Reactions:
L-Tryptophan => Indole. L-Tryptophan + H2O <=> Indole + Pyruvate + Ammonia (R00673, EC 4.1.99.1). Catalysed by tryptophanase: UFO1_0888.
3-Hydroxyanthranilate => Cinnavalininate. 2 3-Hydroxyanthranilate + 4 Oxygen <=> Cinnavalininate + 2 Superoxide + 2 Hydrogen peroxide + 2 H+ (R02670, EC 1.11.1.6). Catalysed by catalase: UFO1_1192.
2-Oxoadipate => Glutaryl-CoA. 2-Oxoadipate + CoA + NAD+ <=> Glutaryl-CoA + CO2 + NADH + H+ (R01933, EC 1.2.1.-). Catalysed by dihydrolipoyl dehydrogenase: UFO1_2006.
Acetoacetyl-CoA => Acetyl-CoA. 2 Acetyl-CoA <=> CoA + Acetoacetyl-CoA (R00238, EC 2.3.1.9). Catalysed by acetyl-CoA C-acetyltransferase: UFO1_0207, UFO1_3093, UFO1_3282, UFO1_3314, UFO1_3688.
